One subsystem of EMBL GEMs Pseudomonas salegens CECT 8338, a genome-scale metabolic model of Pseudomonas salegens CECT 8338: 15 reactions and 16 genes.
The model file names no subsystems; reactions are grouped by the subsystem or pathway that their identifiers have in BiGG, VMH, KEGG or MetaCyc, so a group may be only a fragment of its pathway.

- 3,4-Dihydroxybenzoate [extracellular space] ⇌ 3,4-Dihydroxybenzoate [periplasm]. 3,4DHBZt2, encoded by WP_092386944.1.
- 3-Methylbutanoic acid [extracellular space] ⇌ 3-Methylbutanoic acid [periplasm]. 3-methylbutanoic acid transport via diffusion (extracellular to periplasm), encoded by WP_092385290.1 or WP_092386354.1.
- Arsenate [extracellular space] ⇌ Arsenate [periplasm]. Arsenate transporter (extracellular to periplasm), encoded by WP_092385290.1 or WP_092386354.1.
- Choline sulfate [extracellular space] ⇌ Choline sulfate [periplasm]. CHOLS LPAREN ex RPAREN, encoded by WP_092384094.1.
- Fe(III)dicitrate [extracellular space] + H+ [periplasm] → H+ [cytosol] + Fe(III)dicitrate [periplasm]. Ferric-dicitrate transport via ton system (extracellular), encoded by WP_092384205.1 and WP_092385511.1 and WP_092385513.1 and WP_092389927.1.
- Fe-enterobactin [extracellular space] + H+ [periplasm] → H+ [cytosol] + Fe-enterobactin [periplasm]. Fe-enterobactin transport via ton system (extracellular), encoded by (WP_092384205.1 and WP_092385511.1 and WP_092385513.1) or (WP_092384205.1 and WP_092385511.1 and WP_092388978.1 and WP_092389115.1).
- Guanine [extracellular space] ⇌ Guanine [periplasm]. Guanine transport via diffusion (extracellular to periplasm), encoded by WP_092385290.1 or WP_092386354.1.
- 4-Hydroxyphenylacetate [extracellular space] ⇌ 4-Hydroxyphenylacetate [periplasm]. 4-hydroxyphenylacetate transport via diffusion (extracellular to periplasm), encoded by WP_092383498.1 or WP_092384571.1.
- KDO(2)-lipid IV(A) [periplasm] → KDO(2)-lipid IV(A) [extracellular space]. KDO(2)-lipid IV A transport via vector (periplasm to extracellular), no gene assigned.
- Oxalate [extracellular space] ⇌ Oxalate [periplasm]. Oxalate:Formate antiporter (extracellular to periplasm), encoded by WP_092385290.1 or WP_092386354.1.
- Toluene [extracellular space] ⇌ Toluene [periplasm]. Toluene  outer membrane porin transport, encoded by WP_092385290.1 or WP_092386354.1.
- Novobiocin [extracellular space] ⇌ Novobiocin [periplasm]. Novobiocin transport via diffusion (extracellular to periplasm), spontaneous (no gene).
- H+ [periplasm] + Novobiocin [periplasm] → H+ [cytosol] + Novobiocin [extracellular space]. Novobiocin transport via TolC system, encoded by (WP_092384384.1 and WP_092384731.1 and WP_092384733.1) or (WP_092384384.1 and WP_092384733.1 and WP_092386766.1).
- Rifampin [extracellular space] ⇌ Rifampin [periplasm]. Rifampin transport via diffusion (extracellular to periplasm), spontaneous (no gene).
- H+ [periplasm] + Rifampin [periplasm] → H+ [cytosol] + Rifampin [extracellular space]. Rifampin transport via TolC system, encoded by (WP_092384384.1 and WP_092384731.1 and WP_092384733.1) or (WP_092384384.1 and WP_092384733.1 and WP_092386766.1).

Subsystem: Transport, Outer Membrane